Organism: Oryza sativa ssp. japonica
Source: MapMan bin assignment (PLAZA 5.0)

Genes assigned to this bin (2):
- LOC4346159 (pyruvate dehydrogenase E1 component subunit beta-1, mitochondrial-like)
- LOC4347531 (pyruvate dehydrogenase E1 component subunit beta-2, mitochondrial-like)

MapMan bin: Cellular respiration > pyruvate oxidation > mitochondrial pyruvate dehydrogenase complex > component E1 heterodimer > subunit beta
Identifier: 2.2.1.1.2
Parent bin: Cellular respiration > pyruvate oxidation > mitochondrial pyruvate dehydrogenase complex > component E1 heterodimer
